Organism: Ditibartonella apis. Proteins placed by automatic annotation (unreviewed entries).

Member: enoyl-[acyl-carrier-protein] reductase (NADH) (EC 1.3.1.9). Genes: PEB0149_007010 (A0A1R0F8J4), PEB0149_021130 (A0A1R0FCA8)
  a 2,3-saturated acyl-[ACP] + NAD(+) = a (2E)-enoyl-[ACP] + NADH + H(+) [RHEA:10240]
Member: beta-ketoacyl-[acyl-carrier-protein] synthase III (EC 2.3.1.180). Genes: fabH (PEB0149_003820, A0A1R0F7L9)
  malonyl-[ACP] + acetyl-CoA + H(+) = 3-oxobutanoyl-[ACP] + CO2 + CoA [RHEA:12080]
Member: 3-hydroxyacyl-[acyl-carrier-protein] dehydratase (EC 4.2.1.59); trans-2-decenoyl-[acyl-carrier-protein] isomerase (EC 5.3.3.14). Genes: fabA (PEB0149_021150, A0A1R0FCB6)
  a (3R)-hydroxyacyl-[ACP] = a (2E)-enoyl-[ACP] + H2O [RHEA:13097]
  (3R)-hydroxydecanoyl-[ACP] = (2E)-decenoyl-[ACP] + H2O [RHEA:41860]
  (2E)-decenoyl-[ACP] = (3Z)-decenoyl-[ACP] [RHEA:23568]
Member: 3-oxoacyl-[acyl-carrier-protein] reductase (EC 1.1.1.100). Genes: PEB0149_005510 (A0A1R0F874)
  a (3R)-hydroxyacyl-[ACP] + NADP(+) = a 3-oxoacyl-[ACP] + NADPH + H(+) [RHEA:17397]
Member: beta-ketoacyl-[acyl-carrier-protein] synthase I (EC 2.3.1.41); beta-ketoacyl-[acyl-carrier-protein] synthase II (EC 2.3.1.179). Genes: PEB0149_005490 (A0A1R0F837)
  a fatty acyl-[ACP] + malonyl-[ACP] + H(+) = a 3-oxoacyl-[ACP] + holo-[ACP] + CO2 [RHEA:22836]
  (9Z)-hexadecenoyl-[ACP] + malonyl-[ACP] + H(+) = 3-oxo-(11Z)-octadecenoyl-[ACP] + holo-[ACP] + CO2 [RHEA:55040]
Other members. Genes: PEB0149_001060 (A0A1R0F6X0), acpP (PEB0149_005500, A0A1R0F832)

Pathway: fatty acid biosynthesis (lipid metabolism) in Ditibartonella apis.
